Pathway: alpha-Linolenic acid metabolism - Halomonas profundus
KEGG pathway hpro00592
Organism: Halomonas profundus (Prokaryotes > Bacteria > other Gammaproteobacteria > Halomonas)
Genes are placed on KEGG's reference pathway by orthology. The organism may not use every step.
Class: Metabolism > Lipid metabolism

Reactions:
3-Oxo-OPC8-CoA => OPC6-CoA. OPC6-CoA + Acetyl-CoA <=> CoA + 3-Oxo-OPC8-CoA (R07891, EC 2.3.1.16). Catalysed by acetyl-CoA acyltransferase: fadA (LMS44_14040).
3-Oxo-OPC6-CoA => OPC4-CoA. OPC4-CoA + Acetyl-CoA <=> CoA + 3-Oxo-OPC6-CoA (R07895, EC 2.3.1.16). Catalysed by acetyl-CoA acyltransferase: fadA.
3-Oxo-OPC4-CoA => (+)-7-Isojasmonic acid CoA. (+)-7-Isojasmonic acid CoA + Acetyl-CoA <=> CoA + 3-Oxo-OPC4-CoA (R07899, EC 2.3.1.16). Catalysed by acetyl-CoA acyltransferase: fadA.
Phosphatidylcholine => (9Z,12Z,15Z)-Octadecatrienoic acid. Phosphatidylcholine + H2O <=> 1-Acyl-sn-glycero-3-phosphocholine + (9Z,12Z,15Z)-Octadecatrienoic acid (R07859, EC 3.1.1.4). Catalysed by phospholipase A1/A2: LMS44_14615.
Phosphatidylcholine => (9Z,12Z,15Z)-Octadecatrienoic acid. Phosphatidylcholine + H2O <=> 2-Acyl-sn-glycero-3-phosphocholine + (9Z,12Z,15Z)-Octadecatrienoic acid (R07860, EC 3.1.1.32). Catalysed by phospholipase A1/A2: LMS44_14615.
